RNA biosynthesis > organelle machineries > RNA polymerase activities > plastid-encoded RNA polymerase (PEP) complex > core components
Galdieria sulphuraria, MapMan bin assignment (Mercator4 X4, Ensembl Plants 39)

Identifier: 15.9.1.2.1
Parent bin: RNA biosynthesis > organelle machineries > RNA polymerase activities > plastid-encoded RNA polymerase (PEP) complex
Child terms with annotated genes: RNA biosynthesis > organelle machineries > RNA polymerase activities > plastid-encoded RNA polymerase (PEP) complex > core components > RpoA core component (1); RNA biosynthesis > organelle machineries > RNA polymerase activities > plastid-encoded RNA polymerase (PEP) complex > core components > RpoB core component (1); RNA biosynthesis > organelle machineries > RNA polymerase activities > plastid-encoded RNA polymerase (PEP) complex > core components > RpoC1 core component (1); RNA biosynthesis > organelle machineries > RNA polymerase activities > plastid-encoded RNA polymerase (PEP) complex > core components > RpoC2 core component (1)

RNA biosynthesis > organelle machineries > RNA polymerase activities > plastid-encoded RNA polymerase (PEP) complex > core components > RpoA core component (1):
Gasu_40330

RNA biosynthesis > organelle machineries > RNA polymerase activities > plastid-encoded RNA polymerase (PEP) complex > core components > RpoB core component (1):
- Gasu_40590

RNA biosynthesis > organelle machineries > RNA polymerase activities > plastid-encoded RNA polymerase (PEP) complex > core components > RpoC1 core component (1):
Gasu_40590

RNA biosynthesis > organelle machineries > RNA polymerase activities > plastid-encoded RNA polymerase (PEP) complex > core components > RpoC2 core component (1):
Gasu_40590
